AGORA2 Nevskia ramosa DSM 11499: Valine, leucine, and isoleucine metabolism
Organism: Nevskia ramosa DSM 11499
43 reactions and 54 genes.
Reactions are grouped by the subsystem they have in other AGORA2 strains.

reaction | equation | compartment | EC | gene rule | PMID
(R)-2,3-Dihydroxy-3-methylpentanoate:NADP+ oxidoreductase | (R)-2,3-Dihydroxy-3-methylpentanoate + NADP+ <=> (R)-3-Hydroxy-3-methyl-2-oxopentanoate + H+ + NADPH | cytoplasm | 1.1.1.86 | g.207204.CDS.330 or g.207204.CDS.330 | -
(S)-2-Aceto-2-hydroxybutanoate isomerase | (S)-2-Aceto-2-hydroxybutanoate <=> (R)-3-Hydroxy-3-methyl-2-oxopentanoate | cytoplasm | 1.1.1.86, 5.4.99.3 | g.207204.CDS.330 or g.207204.CDS.330 | -
(S)-2-methylbutanoyl-CoA:enzyme N6-(dihydrolipoyl)lysine S-(2-methylbutanoyl)transferase | 2-methylbutanoyl-CoA(4-) + dihydrolipoamide <=> S-(2-Methylbutanoyl)-dihydrolipoamide + CoA | cytoplasm | 2.3.1.168 | g.207204.CDS.3987 or g.207204.CDS.3697 or g.207204.CDS.3180 | -
3-methylbutanoyl-CoA:enzyme N6-(dihydrolipoyl)lysine | dihydrolipoamide + Isovaleryl-CoA <=> S-(2-Methylbutanoyl)-dihydrolipoamide + CoA | cytoplasm | 2.3.1.168 | g.207204.CDS.3180 or g.207204.CDS.3697 or g.207204.CDS.3987 | -
LPAMMBT2 | 2-Methyl-1-hydroxybutyl-TPP + lipoamide <=> S-(2-Methylbutanoyl)-dihydrolipoamide + Thiamine diphosphate | cytoplasm | 1.2.4.4 | g.207204.CDS.3023 and g.207204.CDS.3775 | -
Branched-chain alpha-keto acid dehydrogenase, E1 component, beta subunit (EC 1.2.4.4) | 3-methyl-2-oxobutanoate + H+ + Thiamine diphosphate => 2-Methyl-1-hydroxypropyl-TPP + CO2 | cytoplasm | 1.2.4.4 | g.207204.CDS.3023 and g.207204.CDS.3775 | -
LPAMMPT | 2-Methyl-1-hydroxypropyl-TPP + lipoamide <=> S-(2-Methylpropanoyl)-dihydrolipoamide + Thiamine diphosphate | cytoplasm | 1.2.4.4 | g.207204.CDS.3775 and g.207204.CDS.3023 | -
2-methylpropanoyl-coa[c]:enzyme N6-(dihydrolipoyl)lysine | dihydrolipoamide + isobutyryl-CoA(4-) <=> S-(2-Methylpropanoyl)-dihydrolipoamide + CoA | cytoplasm | 2.3.1.168 | g.207204.CDS.3697 or g.207204.CDS.3987 or g.207204.CDS.3180 | -
3 methyl 2 oxopentanoate decarboxylase | 3-methyl-2-oxopentanoate + H+ + Thiamine diphosphate => 2-Methyl-1-hydroxybutyl-TPP + CO2 | cytoplasm | 1.2.4.4 | g.207204.CDS.3775 and g.207204.CDS.3023 | -
4-methyl-2-oxopentanoate decarboxylase | 4-methyl-2-oxopentanoate + H+ + Thiamine diphosphate => 3-Methyl-1-hydroxybutyl-TPP + CO2 | cytoplasm | 1.2.4.4 | g.207204.CDS.3775 and g.207204.CDS.3023 | -
LPAMMBT | 3-Methyl-1-hydroxybutyl-TPP + lipoamide <=> S-(3-Methylbutanoyl)-dihydrolipoamide + Thiamine diphosphate | cytoplasm | 1.2.4.4 | g.207204.CDS.3775 and g.207204.CDS.3023 | -
(S)-2-Aceto-2-hydroxybutanoate pyruvate-lyase (carboxylating) | 2-Oxobutanoate + Hydroxy ethyl Thiamin diphosphate <=> (S)-2-Aceto-2-hydroxybutanoate + Thiamine diphosphate | cytoplasm | 2.2.1.6 | g.207204.CDS.672 and g.207204.CDS.178 | -
pyruvatethiamin diphosphate acetaldehydetransferase | H+ + Pyruvate + Thiamine diphosphate => CO2 + Hydroxy ethyl Thiamin diphosphate | cytoplasm | 2.2.1.6 | (g.207204.CDS.672 and g.207204.CDS.178) or g.207204.CDS.2829 or g.207204.CDS.2797 | -
2-Acetolactate pyruvate-lyase (carboxylating) | (S)-2-Acetolactate + Thiamine diphosphate <=> Hydroxy ethyl Thiamin diphosphate + Pyruvate | cytoplasm | 2.2.1.6 | g.207204.CDS.672 and g.207204.CDS.178 | -
Lipoamide synthase | S-Acetyldihydrolipoamide + Thiamine diphosphate => Hydroxy ethyl Thiamin diphosphate + lipoamide | cytoplasm | 1.2.4.1 | g.207204.CDS.2829 or g.207204.CDS.2797 | -
(S)-2-methylbutanoyl-coa[c]:acceptor 2,3-oxidoreductase | 2-methylbutanoyl-CoA(4-) + FAD <=> 2-methylcrotonoyl-CoA(4-) + FADH2 | cytoplasm | 1.3.8.1, 1.3.8.7, 1.3.99.12 | g.207204.CDS.2302 or g.207204.CDS.2796 | -
3-hydroxyisobutyryl-CoA hydrolase | (S)-3-Hydroxyisobutyryl-CoA + H2O => 3-hydroxy-2-methylpropanoate + CoA + H+ | cytoplasm | 3.1.2.4 | g.207204.CDS.2006 or g.207204.CDS.2006 | -
3 hydroxyisobutyrate dehydrogenase | 3-hydroxy-2-methylpropanoate + NAD+ => 2-methyl-3-oxopropanoate + H+ + NADH | cytoplasm | 1.1.1.31 | g.207204.CDS.2119 or g.207204.CDS.641 or g.207204.CDS.3420 or g.207204.CDS.2772 or g.207204.CDS.2119 | -
methylmalonate-semialdehyde dehydrogenase | 2-methyl-3-oxopropanoate + CoA + NAD+ => CO2 + NADH + Propanoyl-CoA | cytoplasm | 1.2.1.27 | g.207204.CDS.2510 | -
(S)-2-methylbutanoyl-CoA:oxygen 2,3-oxidoreductase | 2 2-methylbutanoyl-CoA(4-) + O2 => 2 2-methylcrotonoyl-CoA(4-) + 2 H2O | cytoplasm | 1.3.8.1 | g.207204.CDS.2474 or g.207204.CDS.3218 or g.207204.CDS.906 or g.207204.CDS.2600 or g.207204.CDS.1340 or g.207204.CDS.3450 or g.207204.CDS.3014 or g.207204.CDS.2677 or g.207204.CDS.3803 or g.207204.CDS.563 or g.207204.CDS.3818 or g.207204.CDS.535 | -
3-Methylbutanoyl-CoA:(acceptor) 2,3-oxidoreductase | FAD + Isovaleryl-CoA <=> 3-methylbut-2-enoyl-CoA(4-) + FADH2 | cytoplasm | 1.3.8.4 | g.207204.CDS.3525 or g.207204.CDS.3417 | -
Methylcrotonyl-CoA carboxylase | 3-methylbut-2-enoyl-CoA(4-) + ATP + Bicarbonate <=> trans-3-methylglutaconyl-CoA(5-) + ADP + H+ + phosphate | cytoplasm | 6.4.1.4 | g.207204.CDS.2723 or g.207204.CDS.3110 or g.207204.CDS.3744 or (unknown gene and (g.207204.CDS.3555 or g.207204.CDS.537)) | -
acyl-CoA dehydrogenase (Isobutiryl-CoA) | 2 isobutyryl-CoA(4-) + O2 => 2 2-Methylprop-2-enoyl-CoA + 2 H2O | cytoplasm | 1.3.8.1 | g.207204.CDS.3803 or g.207204.CDS.563 or g.207204.CDS.3818 or g.207204.CDS.535 or g.207204.CDS.906 or g.207204.CDS.2600 or g.207204.CDS.3450 or g.207204.CDS.1340 or g.207204.CDS.3014 or g.207204.CDS.2677 | -
2-Methylpropanoyl-coa[c]:(acceptor) 2,3-oxidoreductase | FAD + isobutyryl-CoA(4-) <=> 2-Methylprop-2-enoyl-CoA + FADH2 | cytoplasm | 1.3.8.1, 1.3.8.7, 1.3.99.12 | g.207204.CDS.2302 or g.207204.CDS.2796 | -
dihydroxy-acid dehydratase (2,3-dihydroxy-3-methylbutanoate) | (R)-2,3-Dihydroxy-3-methylbutanoate => 3-methyl-2-oxobutanoate + H2O | cytoplasm | 4.2.1.9 | g.207204.CDS.1250 or g.207204.CDS.3195 | -
3-methyl-2-oxobutanoate synthase | 3-Carboxy-3-hydroxy-4-methylpentanoate + CoA + H+ <=> 3-methyl-2-oxobutanoate + Acetyl-CoA + H2O | cytoplasm | 2.3.3.13, 4.1.3.12 | g.207204.CDS.756 | -
Valine dehydrogenase (NAD+) | H2O + NAD+ + L-valine <=> 3-methyl-2-oxobutanoate + H+ + NADH + Ammonium | cytoplasm | 1.4.1.23 | g.207204.CDS.344 | -
Valine Transaminase | 2-Oxoglutarate + L-valine <=> 3-methyl-2-oxobutanoate + L-glutamate | cytoplasm | 2.6.1.42, 2.6.1.6 | g.207204.CDS.2310 | -
Isoleucine Transaminase | 2-Oxoglutarate + L-isoleucine <=> 3-methyl-2-oxopentanoate + L-glutamate | cytoplasm | 2.6.1.42 | g.207204.CDS.2310 | -
Leucine Transaminase | 2-Oxoglutarate + L-leucine <=> 4-methyl-2-oxopentanoate + L-glutamate | cytoplasm | 2.6.1.42, 2.6.1.6, 2.6.1.67 | g.207204.CDS.2310 | -
Dihydroxy-acid dehydratase (2,3-dihydroxy-3-methylpentanoate) | (R)-2,3-Dihydroxy-3-methylpentanoate => 3-methyl-2-oxopentanoate + H2O | cytoplasm | 4.2.1.9 | g.207204.CDS.3195 or g.207204.CDS.1250 | -
3-isopropylmalate dehydrogenase (EC 1.1.1.85) | 3-Carboxy-2-hydroxy-4-methylpentanoate + NAD+ <=> 3-Carboxy-4-methyl-2-oxopentanoate + H+ + NADH | cytoplasm | 1.1.1.85 | g.207204.CDS.1761 or g.207204.CDS.1761 | -
2-Oxo-4-methyl-3-carboxypentanoate decarboxylation | 3-Carboxy-4-methyl-2-oxopentanoate + H+ => 4-methyl-2-oxopentanoate + CO2 | cytoplasm | 1.1.1.85 | g.207204.CDS.1761 | -
3-isopropylmalate dehydratase | 3-Carboxy-2-hydroxy-4-methylpentanoate <=> 2-Isopropylmaleate + H2O | cytoplasm | 4.2.1.33 | g.207204.CDS.1319 or g.207204.CDS.1233 or (g.207204.CDS.1233 and g.207204.CDS.1319) | -
2-isopropylmalate hydratase | 2-Isopropylmaleate + H2O <=> 3-Carboxy-3-hydroxy-4-methylpentanoate | cytoplasm | 4.2.1.33 | g.207204.CDS.1319 or g.207204.CDS.1233 or (g.207204.CDS.1319 and g.207204.CDS.1233) | -
ketol-acid reductoisomerase (2,3-dihydroxy-3-methylbutanoate) | (R)-2,3-Dihydroxy-3-methylbutanoate + NADP+ <=> (S)-2-Acetolactate + H+ + NADPH | cytoplasm | 1.1.1.86 | g.207204.CDS.330 or g.207204.CDS.330 | -
(S)-2-Acetolactate isomerase | (S)-2-Acetolactate <=> 2-Oxo-3-hydroxyisovalerate | cytoplasm | 5.4.99.3, 1.1.1.86 | g.207204.CDS.330 | -
ketol-acid reductoisomerase (2,3-dihydroxy-3-methylbutanoate) | (R)-2,3-Dihydroxy-3-methylbutanoate + NADP+ <=> 2-Oxo-3-hydroxyisovalerate + H+ + NADPH | cytoplasm | 1.1.1.86 | g.207204.CDS.330 or g.207204.CDS.330 | -
L-leucine:NAD+ oxidoreductase(deaminating) irreversible | H2O + L-leucine + NAD+ => 4-methyl-2-oxopentanoate + H+ + NADH + Ammonium | cytoplasm | - | g.207204.CDS.344 | -
ile-L[c]:nad[c]+ oxidoreductase(deaminating) irreversible | H2O + L-isoleucine + NAD+ => 3-methyl-2-oxopentanoate + H+ + NADH + Ammonium | cytoplasm | - | g.207204.CDS.344 | -
2-Methylacetyl-CoA thiolase | 2-methylacetoacetyl-CoA(4-) + CoA => Acetyl-CoA + Propanoyl-CoA | cytoplasm | 2.3.1.16 | g.207204.CDS.741 or g.207204.CDS.678 or g.207204.CDS.608 or g.207204.CDS.3284 or g.207204.CDS.1990 or g.207204.CDS.3478 or g.207204.CDS.3595 | -
methylmalonate-semialdehyde dehydrogenase (malonic semialdehyde) | CoA + 3-oxopropanoate + NAD+ => Acetyl-CoA + CO2 + NADH | cytoplasm | 1.2.1.27 | g.207204.CDS.2510 | -
3-oxoacid CoA-transferase (Succinyl-CoA: acetoacetate) | Acetoacetate + Succinyl-CoA => Acetoacetyl-CoA + Succinate | cytoplasm | 2.8.3.5 | g.207204.CDS.448 or g.207204.CDS.830 | -